EMBL GEMs Thermodesulfatator autotrophicus S606: NAD Metabolism
Organism: Thermodesulfatator autotrophicus S606
6 reactions and 3 genes.
The model file names no subsystems; reactions are grouped by the subsystem or pathway that their identifiers have in BiGG, VMH, KEGG or MetaCyc, so a group may be only a fragment of its pathway.

reaction | equation | compartment | EC | gene rule | PMID
Nicotinate-mononucleotide adenylyltransferase | ATP + Deamino-NAD+ + L-Glutamine + H2O → AMP + L-Glutamate + H+ + NAD+ + Diphosphate | cytosol | 6.3.5.1 | WP_068542279.1 | -
Nicotinamide ribonucleotide phosphohydrolase | H2O + NMN → Phosphate + N Ribosylnicotinamide C11H15N2O5 | cytosol | 3.1.3.5 | WP_068540459.1 | -
Purine nucleoside phosphorylase | Phosphate + N Ribosylnicotinamide C11H15N2O5 ⇌ H+ + Nicotinamide + Alpha-D-Ribose 1-phosphate | cytosol | 2.4.2.1 | WP_068541675.1 | -
Nucleotide phosphatase | H+ + Nicotinate + Alpha-D-Ribose 1-phosphate → Phosphate + Nicotinate D-ribonucleoside | cytosol | 2.4.2.1 | WP_068541675.1 | -
Nicotinate D-ribonucleotide synthase (ATP) | ATP + Nicotinate D-ribonucleoside → ADP + H+ + Nicotinate D-ribonucleotide | cytosol | 2.7.1.173 | - | -
5'-nucleotidase | H2O + Nicotinate D-ribonucleotide → Phosphate + Nicotinate D-ribonucleoside | cytosol | 3.1.3.5 | WP_068540459.1 | -